Organism: Mus musculus (translated from human by orthology)

Regulation collected from pathway and interaction resources:
Hnf4a (Hepatocyte nuclear factor 4-alpha) acts on [this gene product] [SPIKE; PMID 16436500]
Ar (Androgen receptor) regulates transcription of [this gene product] [HTRIdb; PMID 20610535]
Binding partners, no direction known: Cers2 [HINT, HPRD, IntAct, Lit-BM-17, SPIKE; PMID 11543633, 21988832, 17145710]

Target: Slc22a1
Identifier: O08966
Protein name: Solute carrier family 22 member 1